Organism: Chenopodium quinoa
Source: MapMan bin assignment (PLAZA 5.0)

1-deoxy-d-xylulose import (6):
- LOC110719957 (xylulose kinase-like)
- AUR62034953
- AUR62014514
- AUR62035762
- AUR62038022
- LOC110688748 (xylulose kinase-like)

1-deoxy-D-xylulose synthase (6):
- LOC110728728 (probable 1-deoxy-D-xylulose-5-phosphate synthase, chloroplastic)
- AUR62017990
- AUR62041840
- LOC110682096 (probable 1-deoxy-D-xylulose-5-phosphate synthase 2, chloroplastic)
- AUR62032345
- LOC110713460 (probable 1-deoxy-D-xylulose-5-phosphate synthase, chloroplastic)

1-deoxy-D-xylulose reductase (2):
- LOC110700395 (1-deoxy-D-xylulose 5-phosphate reductoisomerase, chloroplastic-like)
- AUR62030965

4-diphosphocytidyl-2-C-methyl-D-erythritol synthase (3):
LOC110688346, LOC110712316, LOC110728586

4-diphosphocytidyl-2-C-methyl-D-erythritol kinase (2):
- LOC110709480 (4-diphosphocytidyl-2-C-methyl-D-erythritol kinase, chloroplastic-like)
- LOC110712424 (4-diphosphocytidyl-2-C-methyl-D-erythritol kinase, chloroplastic-like)

2-C-methyl-D-erythritol 2,4-cyclodiphosphate synthase (1):
- AUR62010748

4-hydroxy-3-methylbut-2-enyl diphosphate synthase (2):
LOC110695406 LOC110711947

4-hydroxy-3-methylbut-2-enyl diphosphate reductase (2):
LOC110698504, LOC110705046

MapMan bin: Secondary metabolism > terpenoids > methylerythritol phosphate (MEP) pathway
Identifier: 9.1.2
Parent bin: Secondary metabolism > terpenoids
Child terms with annotated genes: Secondary metabolism > terpenoids > methylerythritol phosphate (MEP) pathway > 1-deoxy-d-xylulose 5-phosphate import (6); Secondary metabolism > terpenoids > methylerythritol phosphate (MEP) pathway > 1-deoxy-D-xylulose 5-phosphate synthase (DXS) (6); Secondary metabolism > terpenoids > methylerythritol phosphate (MEP) pathway > 1-deoxy-D-xylulose 5-phosphate reductase (DXR) (2); Secondary metabolism > terpenoids > methylerythritol phosphate (MEP) pathway > 4-diphosphocytidyl-2-C-methyl-D-erythritol synthase (3); Secondary metabolism > terpenoids > methylerythritol phosphate (MEP) pathway > 4-diphosphocytidyl-2-C-methyl-D-erythritol kinase (2); Secondary metabolism > terpenoids > methylerythritol phosphate (MEP) pathway > 2-C-methyl-D-erythritol 2,4-cyclodiphosphate synthase (1); Secondary metabolism > terpenoids > methylerythritol phosphate (MEP) pathway > 4-hydroxy-3-methylbut-2-enyl diphosphate synthase (2); Secondary metabolism > terpenoids > methylerythritol phosphate (MEP) pathway > 4-hydroxy-3-methylbut-2-enyl diphosphate reductase (2)
